AGORA2 Pseudomonas nitroreducens HBP1: Aminobenzoate degradation
Organism: Pseudomonas nitroreducens HBP1
3 reactions and 4 genes.
Reactions are grouped by the subsystem they have in other AGORA2 strains.

1. 4 hydroxybenzoate carboxy lyase phenol forming
   4-hydroxybenzoate + H+ ⇌ CO2 + Phenol  (cytoplasm)
   Genes: g.214879.CDS.2570

2. 4-Nitrophenyl phosphate phosphohydrolase, EC 3.1.3.1, 3.1.3.2, 3.1.3.41
   4-nitrophenyl phosphate(2-) + H2O → H+ + phosphate + 4-Hydroxynitrobenzene, p-Nitrophenol  (cytoplasm)
   Genes: g.214879.CDS.4381

3. Acylamide aminohydrolase, EC 3.5.1.4
   Benzamide + H2O → benzoate + Ammonium  (cytoplasm)
   Genes: g.214879.CDS.4634 or g.214879.CDS.5751

Genes: g.214879.CDS.2570, g.214879.CDS.4381, g.214879.CDS.4634, g.214879.CDS.5751